# Lipid metabolism > lipid degradation > fatty acid degradation > alternative beta-oxidation

Organism: Tarenaya hassleriana
Source: MapMan bin assignment (PLAZA 5.0)

Lipid metabolism > lipid degradation > fatty acid degradation > alternative beta-oxidation > monofunctional enoyl-CoA hydratase (1):
THA.LOC104813765

Lipid metabolism > lipid degradation > fatty acid degradation > alternative beta-oxidation > monofunctionial hydroxyacyl-CoA dehydrogenase (1):
- THA.LOC104802695

Identifier: 5.7.3.3
Parent bin: Lipid metabolism > lipid degradation > fatty acid degradation
Child terms with annotated genes: Lipid metabolism > lipid degradation > fatty acid degradation > alternative beta-oxidation > monofunctional enoyl-CoA hydratase (1); Lipid metabolism > lipid degradation > fatty acid degradation > alternative beta-oxidation > monofunctionial hydroxyacyl-CoA dehydrogenase (1)
